Vradi0438s00010 targets
Vigna radiata, PlantRegMap

Method: promoter motif matches that lie in conserved elements or pass the FunTFBS conservation filter

Targets with a functional binding site (FunTFBS) (36):
Vradi05g08340, Vradi03g03130, Vradi08g12130, Vradi07g24020, Vradi0184s00250, Vradi03g10270, Vradi08g20920, Vradi04g00160, Vradi07g03980, Vradi03g04580, Vradi11g09360, Vradi08g05390, Vradi01g11760, Vradi05g09100, Vradi10g02990, Vradi05g22760, Vradi05g06570, Vradi05g00790, Vradi02g06020, Vradi05g18580, Vradi05g00340, Vradi07g19880, Vradi09g00140, Vradi11g10430, Vradi0369s00020,
Vradi07g08390, Vradi07g12360, Vradi09g03460, Vradi09g03680, Vradi10g01900, Vradi05g00330, Vradi06g04420, Vradi03g08890, Vradi05g00350, Vradi0347s00100, Vradi07g29710

Targets with a motif in a conserved element (154):
Vradi0007s02550, Vradi0051s00450, Vradi0083s00770, Vradi0083s01010, Vradi0190s00140, Vradi01g00030, Vradi01g00040, Vradi01g04780, Vradi01g05740, Vradi01g10390, Vradi01g10500, Vradi01g13610, Vradi0215s00250, Vradi0216s00080, Vradi0251s00060, Vradi0253s00260, Vradi0285s00100, Vradi0292s00150, Vradi02g02060, Vradi02g02950, Vradi02g03050, Vradi02g04980, Vradi02g05020, Vradi02g05040, Vradi02g05170,
Vradi02g06900, Vradi02g08290, Vradi02g09550, Vradi02g09660, Vradi02g12920, Vradi02g13220, Vradi0308s00030, Vradi0360s00040, Vradi0374s00020, Vradi0390s00050, Vradi0399s00020, Vradi03g00900, Vradi03g00950, Vradi03g02020, Vradi03g02250, Vradi03g02700, Vradi03g03810, Vradi03g05080, Vradi03g05880, Vradi03g06390, Vradi03g07240, Vradi03g07250, Vradi03g07880, Vradi0421s00010, Vradi04g00020,
Vradi04g00050, Vradi04g02320, Vradi04g02980, Vradi04g04370, Vradi04g06170, Vradi04g07310, Vradi04g10130, Vradi04g10370, Vradi04g11100, Vradi04g11240, Vradi04g11350, Vradi05g00880, Vradi05g00890, Vradi05g01230, Vradi05g05090, Vradi05g05120, Vradi05g05880, Vradi05g06050, Vradi05g06560, Vradi05g07400, Vradi05g11150, Vradi05g11380, Vradi05g15930, Vradi05g18210, Vradi05g19430,
Vradi05g20400, Vradi05g22020, Vradi06g02170, Vradi06g03720, Vradi06g04740, Vradi06g05490, Vradi06g05510, Vradi06g05530, Vradi06g06840, Vradi06g09670, Vradi06g10780, Vradi06g10960, Vradi06g12350, Vradi06g13860, Vradi06g15160, Vradi06g16230, Vradi06g16400, Vradi06g16530, Vradi07g00430, Vradi07g01500, Vradi07g02360, Vradi07g03920, Vradi07g06290, Vradi07g09500, Vradi07g09940,
Vradi07g12420, Vradi07g14940, Vradi07g16260, Vradi07g16290, Vradi07g16320, Vradi07g17230, Vradi07g19980, Vradi07g20360, Vradi07g21270, Vradi07g22180, Vradi07g28830, Vradi07g28890, Vradi08g02760, Vradi08g06690, Vradi08g09230, Vradi08g09770, Vradi08g10800, Vradi08g12010, Vradi08g12020, Vradi08g12880, Vradi08g14510, Vradi08g17720, Vradi08g18920, Vradi08g19490, Vradi08g21010,
Vradi08g23000, Vradi09g00230, Vradi09g00300, Vradi09g01670, Vradi09g08670, Vradi09g09000, Vradi09g09820, Vradi10g00400, Vradi10g02090, Vradi10g04200, Vradi10g04540, Vradi10g07860, Vradi10g08050, Vradi10g08120, Vradi10g08140, Vradi10g08930, Vradi10g10820, Vradi10g10830, Vradi10g11910, Vradi10g13130, Vradi11g00720, Vradi11g01370, Vradi11g04080, Vradi11g05640, Vradi11g06790,
Vradi11g07550, Vradi11g08040, Vradi11g10650, Vradi11g12290
